# Mitophagy - yeast - Pyricularia oryzae
KEGG pathway mgr04139
Organism: Pyricularia oryzae (Eukaryotes > Fungi > Ascomycetes > Sordariomycetes)
Derived from the reference map by orthology, which does not show that the pathway is active here.
Class: Cellular Processes > Transport and catabolism

Interactions and regulation (reference wiring, genes placed by orthology):
  Sirolimus (JAN/USAN/INN) is linked to MGG_15156 [MTOR] (relation type not given).
  MGG_15156 [MTOR] activates the complex of MGG_04083 [SNRPD3] + MGG_13498 [SIN3A].
  MGG_04325 [WSC]/MGG_01466 [WSC] indirectly activates MGG_08689 [PRKCA].
  MGG_08689 [PRKCA] activates MGG_00883 [BCK1] by phosphorylation.
  MGG_00883 [BCK1] activates MGG_06482 [MKK1_2] by phosphorylation.
  MGG_06482 [MKK1_2] activates MGG_04943 [MAPK7] by phosphorylation.
  MGG_07312 [SLN1] indirectly inhibits MGG_02897 [SSK1].
  MGG_02897 [SSK1] indirectly activates MGG_10268 [PBS2].
  MGG_10268 [PBS2] activates MGG_01822 [P38] by phosphorylation.
  MGG_01822 [P38] indirectly activates MGG_03696 [CSNK2A]/MGG_05651 [CSNK2B]/MGG_00446 [CSNK2B].
  MGG_06075 [FIS1] activates MGG_06361 [DNM1L].
  MGG_06361 [DNM1L] activates MGG_04486 [ATG11].
  The complex of MGG_05176 [MDM34] + MGG_05057 [MDM10] + MGG_08869 [MDM12] + MGG_08853 [MMM1] activates MGG_06361 [DNM1L].

Genes:
  MGG_15156: phosphatidylinositol 3-kinase tor2 [K07203; EC 2.7.11.1]
  MGG_04083: small nuclear ribonucleoprotein Sm D3 [K11088]
  MGG_13498: hypothetical protein [K11644]
  MGG_03926: cell division protease ftsH [K08955; EC 3.4.24.-]
  MGG_04325: hypothetical protein [K11244]
  MGG_01466: hypothetical protein [K11244]
  MGG_08689: AGC/PKC protein kinase [K02677; EC 2.7.11.13]
  MGG_00883: STE/STE11 protein kinase [K11229; EC 2.7.11.25]
  MGG_06482: STE/STE7 protein kinase [K08294; EC 2.7.12.2]
  MGG_04943: CMGC/MAPK protein kinase [K04464; EC 2.7.11.24]
  MGG_07312: osmosensing histidine protein kinase SLN1 [K11231; EC 2.7.13.3]
  MGG_02897: hypothetical protein [K11233]
  MGG_10268: STE/STE7 protein kinase [K11227; EC 2.7.12.2]
  MGG_01822: CMGC/MAPK/P38 protein kinase [K04441; EC 2.7.11.24]
  MGG_03696: CMGC/CK2 protein kinase [K03097; EC 2.7.11.1]
  MGG_05651: casein kinase II subunit beta-2 [K03115]
  MGG_00446: casein kinase II subunit beta-1 [K03115]
  MGG_06075: mitochondria fission 1 protein [K17969]
  MGG_06361: dynamin-A [K17065; EC 3.6.5.5]
  MGG_04486: autophagy-like protein 11 [K08330]
  MGG_05176: mitochondrial distribution and morphology protein 34 [K17775]
  MGG_05057: mitochondrial distribution and morphology protein 10 [K17774]
  MGG_08869: mitochondrial distribution and morphology protein 12 [K17765]
  MGG_08853: maintenance-mitochondrial morphology protein 1 [K17764]
  MGG_01062: hypothetical protein [K08341]
  MGG_06393: ULK/ULK protein kinase [K08269; EC 2.7.11.1]
  MGG_12948: hypothetical protein [K19717]
  MGG_03918: protein phosphatase 1K [K19708; EC 3.1.3.16, 3.1.3.43]
  MGG_06572: phosphatidylinositol-4-phosphate 5-kinase its3 (PtdIns(4)P-5-kinase) [K00889; EC 2.7.1.68]
  MGG_00812: hypothetical protein [K18191]
  MGG_08913: DNA polymerase gamma [K02332; EC 2.7.7.7]
  MGG_03684: mitochondrial distribution and morphology protein 38 [K17800]
  MGG_05996: ubiquitin C-terminal hydrolase [K11841; EC 3.4.19.12]
